One subsystem of EMBL GEMs Domibacillus antri XD80, a genome-scale metabolic model of Domibacillus antri XD80: 14 reactions and 18 genes.
The model file names no subsystems; reactions are grouped by the subsystem or pathway that their identifiers have in BiGG, VMH, KEGG or MetaCyc, so a group may be only a fragment of its pathway.

1. Alanyl aminopeptidase (cys-gly), EC 3.4.13.18
   Cys-Gly + H2O → L-Cysteine + Glycine  (cytosol)
   Genes: WP_075397247.1 or WP_075397591.1 or WP_075397735.1

2. Cysteine synthase  Thiosulfate, EC 2.5.1.47, 2.5.1.49, 4.2.99.8
   O-Acetyl-L-serine + Reduced thioredoxin + Thiosulfate ⇌ Acetate + L-Cysteine + H+ + Sulfite + Oxidized thioredoxin  (cytosol)
   Genes: WP_075396673.1

3. Cysteine Desulfhydrase, EC 4.4.1.8
   L-Cysteine + H2O → Hydrogen sulfide + Ammonium + Pyruvate  (cytosol)
   Genes: WP_075396824.1

4. Cysteine synthase, EC 2.5.1.65
   O-Acetyl-L-serine + Hydrogen sulfide → Acetate + L-Cysteine + H+  (cytosol)
   Genes: WP_075398333.1 or WP_075399609.1

5. Cysteine desulfurase
   L-Cysteine → L-Alanine + Sulfur  (cytosol)
   Genes: WP_075398310.1

6. Cysteine transaminase, EC 2.6.1.3
   2-Oxoglutarate + L-Cysteine ⇌ L-Glutamate + Mercaptopyruvate  (cytosol)
   Genes: WP_075398432.1

7. Cysteine synthase, EC 2.5.1.47, 2.5.1.65
   O-Acetyl-L-serine + Hydrogen sulfide → Acetate + L-Cysteine  (cytosol)
   Genes: WP_075396673.1

8. Sulfate adenyltransferase, EC 2.7.7.4
   ATP + GTP + H2O + Sulfate → Adenosine 5'-phosphosulfate + GDP + Phosphate + Diphosphate  (cytosol)
   Genes: WP_075397860.1

9. Adenylyl-sulfate kinase, EC 2.7.1.25
   Adenosine 5'-phosphosulfate + ATP → ADP + H+ + 3'-Phosphoadenylyl sulfate  (cytosol)
   Genes: WP_075397828.1 or WP_075398419.1

10. Phosphoadenylyl-sulfate reductase (thioredoxin), EC 1.8.4.8
   3'-Phosphoadenylyl sulfate + Reduced thioredoxin → 2 H+ + Adenosine 3',5'-bisphosphate + Sulfite + Oxidized thioredoxin  (cytosol)
   Genes: WP_075398243.1 or WP_075398421.1

11. 3',5'-bisphosphate nucleotidase, EC 3.1.3.7
   H2O + Adenosine 3',5'-bisphosphate → AMP + Phosphate  (cytosol)

12. Serine O-acetyltransferase, EC 2.3.1.30
   Acetyl-CoA + L-Serine ⇌ O-Acetyl-L-serine + CoA  (cytosol)
   Genes: WP_075397141.1 or WP_083632322.1

13. O-acetyl-L-serine sulfhydrylase, EC 2.5.1.47
   O-Acetyl-L-serine + Thiosulfate → Acetate + S-Sulfo-L-cysteine  (cytosol)
   Genes: WP_075396673.1 or WP_075398133.1 or WP_075398593.1

14. S-sulfo-L-cysteine sulfite lyase
   2 Reduced glutathione + S-Sulfo-L-cysteine → L-Cysteine + Oxidized glutathione + H+ + Sulfite  (cytosol)

Subsystem: Cysteine Metabolism